Translation factors in Archangium gephyra DSM 2261

Genome GCF_001027285.1 (Myxococcota); 13 of 21 orthologous groups present.

- SUI1, Translation initiation factor 1 (eIF-1/SUI1) (COG0023): AA314_RS18215 (WP_047856506.1, 122 aa), AA314_RS43545 (WP_047860358.1, 134 aa)
- TufA, Translation elongation factor EF-Tu, a GTPase (COG0050): AA314_RS17610 (WP_047856422.1, 391 aa), AA314_RS23170 (WP_047857257.1, 396 aa)
- Pth, Peptidyl-tRNA hydrolase (COG0193; EC 3.1.1.29): AA314_RS18485 (WP_047856542.1, 192 aa)
  an N-acyl-L-alpha-aminoacyl-tRNA + H2O = an N-acyl-L-amino acid + a tRNA + H(+)
- PrfA, Protein chain release factor RF1 (COG0216): AA314_RS14490 (WP_047855955.1, 942 aa), AA314_RS19285 (WP_047856661.1, 362 aa)
- Efp, Translation elongation factor P (EF-P)/translation initiation factor 5A (eIF-5A) (COG0231): AA314_RS40450 (WP_047859885.1, 192 aa)
- Tsf, Translation elongation factor EF-Ts (COG0264): AA314_RS17260 (WP_047856364.1, 217 aa)
- InfC, Translation initiation factor IF-3 (COG0290): AA314_RS11650 (WP_075335893.1, 239 aa)
- InfA, Translation initiation factor IF-1 (COG0361): AA314_RS23290 (WP_043409051.1, 72 aa)
- FusA, Translation elongation factor EF-G, a GTPase (COG0480): AA314_RS23165 (WP_047857256.1, 691 aa), AA314_RS36605 (WP_047859294.1, 704 aa), AA314_RS37355 (WP_047859417.1, 667 aa), AA314_RS42230 (WP_047860153.1, 701 aa)
- InfB, Translation initiation factor IF-2, a GTPase (COG0532): AA314_RS38530 (WP_047859586.1, 1102 aa)
- PrfB, Protein chain release factor PrfB (COG1186): AA314_RS12970 (WP_047855719.1, 125 aa), AA314_RS20595 (WP_245682544.1, 372 aa)
- SelB, Selenocysteine-specific translation elongation factor SelB (COG3276): AA314_RS10950 (WP_047855410.1, 638 aa)
- PrfC, Peptide chain release factor RF-3 (COG4108): AA314_RS42405 (WP_047860180.1, 539 aa)
Not found in this genome: SUI2 (COG1093), GCD2 (COG1184), eRF1 (COG1503), GCD7 (COG1601), TIF6 (COG1976), EFB1 (COG2092), TEF1 (COG5256), GCD11 (COG5257)
